Ribosome 50S subunit in Mycobacteroides abscessus ATCC 19977

Genome GCF_000069185.1 (Actinomycetota); 32 of 33 orthologous groups present.

- RplA, Ribosomal protein L1 (COG0081): MAB_RS19715 (WP_005061480.1, 235 aa)
- RplB, Ribosomal protein L2 (COG0090): MAB_RS19345 (WP_005055646.1, 278 aa)
- RplC, Ribosomal protein L3 (COG0087): MAB_RS19360 (WP_005055632.1, 217 aa)
- RplD, Ribosomal protein L4 (COG0088): MAB_RS19355 (WP_005077603.1, 213 aa)
- RplE, Ribosomal protein L5 (COG0094): MAB_RS19285 (WP_005055683.1, 187 aa)
- RplF, Ribosomal protein L6P/L9E (COG0097): MAB_RS19245 (WP_005055712.1, 179 aa)
- RplI, Ribosomal protein L9 (COG0359): MAB_RS24780 (WP_005079044.1, 151 aa)
- RplJ, Ribosomal protein L10 (COG0244): MAB_RS19640 (WP_005055400.1, 176 aa)
- RplK, Ribosomal protein L11 (COG0080): MAB_RS19720 (WP_005061484.1, 142 aa)
- RplL, Ribosomal protein L7/L12 (COG0222): MAB_RS19635 (WP_005055422.1, 129 aa)
- RplM, Ribosomal protein L13 (COG0102): MAB_RS19015 (WP_005056000.1, 147 aa)
- RplN, Ribosomal protein L14 (COG0093): MAB_RS19295 (WP_005055680.1, 122 aa)
- RplO, Ribosomal protein L15 (COG0200): MAB_RS19225 (WP_005055720.1, 146 aa)
- RplP, Ribosomal protein L16/L10AE (COG0197): MAB_RS19325 (WP_005055656.1, 138 aa)
- RplQ, Ribosomal protein L17 (COG0203): MAB_RS19100 (WP_005112004.1, 181 aa)
- RplR, Ribosomal protein L18 (COG0256): MAB_RS19240 (WP_005080509.1, 135 aa)
- RplS, Ribosomal protein L19 (COG0335): MAB_RS16335 (WP_005056983.1, 113 aa)
- RplT, Ribosomal protein L20 (COG0292): MAB_RS11845 (WP_005058700.1, 129 aa)
- RplU, Ribosomal protein L21 (COG0261): MAB_RS08305 (WP_005060209.1, 103 aa)
- RplV, Ribosomal protein L22 (COG0091): MAB_RS19335 (WP_005055650.1, 156 aa)
- RplW, Ribosomal protein L23 (COG0089): MAB_RS19350 (WP_005055645.1, 100 aa)
- RplX, Ribosomal protein L24 (COG0198): MAB_RS19290 (WP_005055682.1, 105 aa)
- RplY, Ribosomal protein L25 (general stress protein Ctc) (COG1825): MAB_RS05945 (WP_005092871.1, 215 aa)
- RpmA, Ribosomal protein L27 (COG0211): MAB_RS08310 (WP_005060213.1, 85 aa)
- RpmB, Ribosomal protein L28 (COG0227): MAB_RS01830 (WP_005083638.1, 78 aa), MAB_RS16620 (WP_005056915.1, 65 aa)
- RpmC, Ribosomal protein L29 (COG0255): MAB_RS19320 (WP_005080491.1, 78 aa)
- RpmD, Ribosomal protein L30/L7E (COG1841): MAB_RS19230 (WP_005055719.1, 60 aa)
- RpmE, Ribosomal protein L31 (COG0254): MAB_RS01840 (WP_005083634.1, 80 aa), MAB_RS07425 (WP_005059822.1, 74 aa)
- RpmG, Ribosomal protein L33 (COG0267): MAB_RS01825 (WP_005063154.1, 54 aa), MAB_RS19755 (WP_005061501.1, 55 aa)
- RpmH, Ribosomal protein L34 (COG0230): MAB_RS25080 (WP_005072119.1, 47 aa)
- RpmI, Ribosomal protein L35 (COG0291): MAB_RS11840 (WP_005058702.1, 64 aa)
- RpmJ, Ribosomal protein L36 (COG0257): MAB_RS19125 (WP_003886927.1, 37 aa)
Not found in this genome: RpmF (COG0333)
